D-ribose degradation in Vagococcus lutrae LBD1

Class: Carbohydrate metabolism. Proteins placed by automatic annotation (unreviewed entries).

Sub-pathway: D-ribose 5-phosphate from beta-D-ribopyranose
Step 1 of 2: D-ribose pyranase (EC 5.4.99.62). Genes: rbsD (T233_00583, V6Q6J6)
  beta-D-ribopyranose = beta-D-ribofuranose [RHEA:25432]
Step 2 of 2: ribokinase (EC 2.7.1.15). Genes: rbsK (T233_00584, V6Q4W9)
  D-ribose + ATP = D-ribose 5-phosphate + ADP + H(+) [RHEA:13697]
